Complex: Predicted complex ASXL1-ASXL2-BAP1-KDM1B
Organism: Homo sapiens
Complex Portal accession: CPX-12806

Components:
1. ASXL2 (Putative Polycomb group protein ASXL2, UniProt Q76L83)
2. ASXL1 (Polycomb group protein ASXL1, UniProt Q8IXJ9)
3. KDM1B (Lysine-specific histone demethylase 2, UniProt Q8NB78)
4. BAP1 (Ubiquitin carboxyl-terminal hydrolase BAP1, UniProt Q92560)

hu.MAP: huMAP3_06956.1
Evidence: machine learning method evidence used in automatic assertion (ECO:0008004)